MapMan bin: Cell cycle organisation > mitosis and meiosis > chromatin condensation
Species: Hordeum vulgare
Database: MapMan bin assignment (PLAZA 5.0)
Identifier: 13.3.1
Parent bin: Cell cycle organisation > mitosis and meiosis
Child terms with annotated genes: Cell cycle organisation > mitosis and meiosis > chromatin condensation > condensin I/II complex (2); Cell cycle organisation > mitosis and meiosis > chromatin condensation > condensin I complex (3); Cell cycle organisation > mitosis and meiosis > chromatin condensation > condensin II complex (3)

Cell cycle organisation > mitosis and meiosis > chromatin condensation > condensin I/II complex (2):
- Horvu_MOREX_1H01G428700
- Horvu_MOREX_3H01G549000

Cell cycle organisation > mitosis and meiosis > chromatin condensation > condensin I complex (3):
Horvu_MOREX_2H01G150700, Horvu_MOREX_7H01G238900, Horvu_MOREX_3H01G283300

Cell cycle organisation > mitosis and meiosis > chromatin condensation > condensin II complex (3):
- Horvu_MOREX_2H01G309700
- Horvu_MOREX_4H01G088500
- Horvu_MOREX_5H01G674800
